Tricarboxylic acid cycle in Chlorobaculum thiosulfatiphilum

Class: Carbohydrate metabolism. Proteins placed by automatic annotation (unreviewed entries).

Sub-pathway: isocitrate from oxaloacetate
Step 1 of 2: citrate synthase (unknown stereospecificity) (EC 2.3.3.16); citrate (Si)-synthase (EC 2.3.3.1). Genes: FGF66_06850 (A0A5C4S5Q4)
  oxaloacetate + acetyl-CoA + H2O = citrate + CoA + H(+) [RHEA:16845]
Step 2 of 2: aconitate hydratase (EC 4.2.1.3); 2-methylisocitrate dehydratase (EC 4.2.1.99). Genes: acnB (FGF66_06565, A0A5C4S747)
  citrate = D-threo-isocitrate [RHEA:10336]
  (2S,3R)-3-hydroxybutane-1,2,3-tricarboxylate = 2-methyl-cis-aconitate + H2O [RHEA:17941]

Sub-pathway: succinate from succinyl-CoA (ligase route)
Step 1 of 1: succinate--CoA ligase (ADP-forming) (EC 6.2.1.5); succinate--CoA ligase (GDP-forming) (EC 6.2.1.4). Genes: sucC (FGF66_08085, A0A5C4S5U1), sucD (FGF66_05965, A0A5C4S6J9)
  succinate + ATP + CoA = succinyl-CoA + ADP + phosphate [RHEA:17661]
  GTP + succinate + CoA = succinyl-CoA + GDP + phosphate [RHEA:22120]

Not placed at a step:
Other members. Genes: FGF66_10045 (A0A5C4S4Z4)
